Chlorocyclohexane and chlorobenzene degradation - Carnobacterium viridans
KEGG pathway cvd00361
Organism: Carnobacterium viridans (Prokaryotes > Bacteria > Bacilli > Carnobacterium)
Derived from the reference map by orthology, which does not show that the pathway is active here.
Only part of this genome's gene assignments is listed here.
Class: Metabolism > Xenobiotics biodegradation and metabolism

Reactions:
Chloroacetic acid => Glycolate. Chloroacetic acid + H2O <=> Glycolate + Hydrochloric acid (R05287, EC 3.8.1.2). Catalysed by 2-haloacid dehalogenase: LHA31_10525.
4-Chlorocatechol => 5-Chloro-2-hydroxymuconic semialdehyde. 4-Chlorocatechol + Oxygen <=> 5-Chloro-2-hydroxymuconic semialdehyde (R05406, EC 1.13.11.2). Catalysed by catechol 2,3-dioxygenase: LHA31_10740.
